D-glucarate degradation in Kaistia hirudinis

Class: Carbohydrate acid metabolism. Proteins placed by automatic annotation (unreviewed entries).

Sub-pathway: 2,5-dioxopentanoate from D-glucarate
Step 2 of 2: 5-dehydro-4-deoxyglucarate dehydratase (EC 4.2.1.41). Genes: GGR25_002838 (A0A840ARA4)
  5-dehydro-4-deoxy-D-glucarate + H(+) = 2,5-dioxopentanoate + CO2 + H2O [RHEA:24608]
